One subsystem of Gut microbiome atlas model msp_0569, a genome-scale metabolic model of Anaerotruncus sp. CAG:528 (metagenomic species pangenome msp_0569): 6 reactions.
The model file names no subsystems; reactions are grouped by the subsystem or pathway that their identifiers have in BiGG, VMH, KEGG or MetaCyc, so a group may be only a fragment of its pathway.

1. L-Tryptophan:oxygen 2-oxidoreductase(decarboxylating), EC 1.13.12.3
   O2 + L-Tryptophan => H2O + CO2 + Indole-3-acetamide  (cytosol)

2. Indole-3-acetamide amidohydrolase, EC 3.5.1.4
   H2O + Indole-3-acetamide => NH3 + Indoleacetate  (cytosol)

3. N-Formylanthranilate amidohydrolase, EC 3.5.1.9
   H2O + Formylanthranilate <=> Formate + H+ + Anthranilate  (cytosol)

4. N-Formyl-L-kynurenine amidohydrolase, EC 3.5.1.9
   H2O + N-Formylkynurenine <=> Formate + H+ + L-Kynurenine  (cytosol)

5. Aryl-formylamine amidohydrolase, EC 3.5.1.9
   H2O + 5-Hydroxy-N-formylkynurenine <=> Formate + H+ + 5-Hydroxykynurenine  (cytosol)

6. 2-Amino-3-carboxymuconate semialdehyde carboxy-lyase, EC 4.1.1.45
   2 H+ + 2-Amino-3-carboxymuconate semialdehyde <=> CO2 + 2-Aminomuconate semialdehyde  (cytosol)

Subsystem: Tryptophan metabolism